# ABO3 targets

Organism: Arabidopsis thaliana
Source: PlantRegMap
Method: promoter motif matches that lie in conserved elements or pass the FunTFBS conservation filter

Targets with a functional binding site (FunTFBS) (16):
ABCB6, HSL1, AT5G51830, EDA10, AT1G01970, AT2G47200, GRF5, AT1G04500, AT5G16060, AT2G47210, AT5G13100, LDOX, AT2G03610, AT3G27110, ABIL1, AT3G61300

Targets with a motif in a conserved element (140):
ASF1B, AT5G22820, AT5G57580, GulLO1, DiT1, DIN10, RBP47C, AT3G09430, MGT10, AT5G66270, AT5G46390, XT2, ERA1, AT4G32924, ACHT4, NIT4, AT5G66390, GSTF7, AT2G01720, RSR4, PUP7, CYP721A1, AT4G14500, AT5G05200, AT3G54804,
AT5G53486, RSY3, RRA3, AT5G02725, PMDH2, TGA10, NAC102, EXO70C1, TRM5, PRA1.G2, AT2G11910, CYP59, AFB3, AT1G01230, AT3G02840, AT2G41178, HKL1, GYRB1, APG5, AT4G33985, atpH, AT2G33640, GH9A3, AT5G66600, ELF7,
AT1G10865, AT2G15670, SLK1, REF4, AT1G71530, AT2G39400, AT4G01865, AT4G36170, AT4G14280, A/N-InvF, AT1G80325, AT4G01860, AT3G26115, AT2G36580, AT2G15860, AT2G07815, AT3G11640, AT3G01210, 3xHMG-box1, AT2G21430, AT2G15690, AT1G01660, AT5G67010, AT2G32380, AT3G53490,
HAI1, AT3G60750, AT5G02720, UBQ1, TTN1, ARD1, AT4G14490, SYN2, AT1G07470, NAC032, AT1G80320, ATAF2, GATA5, AT2G32360, AT4G31360, TBL11, MIR824, AFB2, AT1G23850, AGL81, NFD4, AT2G35470, CPK30, AT2G42310, AT1G76770,
AT3G41768, AT4G34290, AT2G07724, MIR780, HAI2, PROPEP3, AT3G27416, GMD1, AT5G65920, AT4G36660, AT3G57280, AT1G49390, AT1G07485, GL2, AOX1D, DAN1, AT2G33630, AT1G33420, RLP52, AGO4, TY1, EXO70C2, CPSF73-II, AT1G53710, AT5G28610,
AT5G11970, AT5G05210, AT3G48480, AT4G08151, AT2G35480, AT1G50954, AT5G10980, AT4G29930, AT5G58750, AT4G37483, PIRL2, PEN2, AT5G02615, AT4G20770, AGL26

Transcription factor gene: AT1G66600
Family: WRKY
Product: ABA overly sensitive mutant 3
